Organism: Dickeya poaceiphila. Proteins placed by automatic annotation (unreviewed entries).

Sub-pathway: isocitrate from oxaloacetate
Step 1 of 2: citrate synthase (unknown stereospecificity) (EC 2.3.3.16); citrate (Si)-synthase (EC 2.3.3.1). Genes: Dpoa569_0002565 (A0A5B8HPW7)
  oxaloacetate + acetyl-CoA + H2O = citrate + CoA + H(+) [RHEA:16845]
Step 2 of 2: aconitate hydratase (EC 4.2.1.3); 2-methylisocitrate dehydratase (EC 4.2.1.99). Genes: acnB (Dpoa569_0000654, A0A5B8HHQ1), Dpoa569_0002355 (A0A5B8IEE2)
  citrate = D-threo-isocitrate [RHEA:10336]
  (2S,3R)-3-hydroxybutane-1,2,3-tricarboxylate = 2-methyl-cis-aconitate + H2O [RHEA:17941]

Sub-pathway: succinate from succinyl-CoA (ligase route)
Step 1 of 1: succinate--CoA ligase (ADP-forming) (EC 6.2.1.5); succinate--CoA ligase (GDP-forming) (EC 6.2.1.4). Genes: sucC (Dpoa569_0002558, A0A5B8HPQ0), sucD (Dpoa569_0002557, A0A5B8IAA1)
  succinate + ATP + CoA = succinyl-CoA + ADP + phosphate [RHEA:17661]
  GTP + succinate + CoA = succinyl-CoA + GDP + phosphate [RHEA:22120]

Sub-pathway: fumarate from succinate (eukaryal route)
Step 1 of 1: succinate dehydrogenase (EC 1.3.5.1). Genes: sdhA (Dpoa569_0002562, A0A5B8I8U7)
  a quinone + succinate = fumarate + a quinol [RHEA:40523]

Sub-pathway: (S)-malate from fumarate
Step 1 of 1: fumarate hydratase (EC 4.2.1.2). Genes: fumC (Dpoa569_0001948, A0A5B8I898)
  (S)-malate = fumarate + H2O [RHEA:12460]

Not placed at a step:
Other members. Genes: sdhD (Dpoa569_0002563, A0A5B8I8A7)

Pathway: tricarboxylic acid cycle (carbohydrate metabolism) in Dickeya poaceiphila.
